Protoheme biosynthesis in Lentzea tibetensis

Class: Porphyrin-containing compound metabolism. Proteins placed by automatic annotation (unreviewed entries).

Member: coproporphyrinogen III oxidase (coproporphyrin-forming) (EC 1.3.3.15). Genes: hemG (FKR81_29500, A0A563EME7)
  coproporphyrinogen III + 3 O2 = coproporphyrin III + 3 H2O2 [RHEA:43436]
Member: coproporphyrin ferrochelatase (EC 4.99.1.9). Genes: cpfC (FKR81_34895, A0A563EIW2)
  Fe-coproporphyrin III + 2 H(+) = coproporphyrin III + Fe(2+) [RHEA:49572]
